KBase model GCF_000018425.1: Galactose metabolism
Organism: Candidatus Desulforudis audaxviator MP104C
3 reactions and 5 genes.
The model file names no subsystems; reactions are grouped by the subsystem or pathway that their identifiers have in BiGG, VMH, KEGG or MetaCyc, so a group may be only a fragment of its pathway.

1. ATP:D-tagatose-6-phosphate 1-phosphotransferase, EC 2.7.1.11, 2.7.1.144, 2.7.1.56
   ATP + D-Tagatose 6-phosphate <=> ADP + H+ + D-Tagatose 1,6-biphosphate  (cytosol)
   Genes: DAUD_RS05630 and DAUD_RS05305

2. UDPglucose 4-epimerase, EC 5.1.3.2
   UDP-glucose <=> UDP-galactose  (cytosol)
   Genes: DAUD_RS08410 and DAUD_RS08980

3. UTP:alpha-D-galactose-1-phosphate uridylyltransferase, EC 2.7.7.10
   UTP + D-Galactose 1-phosphate <=> PPi + UDP-galactose  (cytosol)
   Genes: DAUD_RS06685